A KEGG organism pathway
Organism: Geobacillus thermodenitrificans (Prokaryotes > Bacteria > Bacilli > Geobacillus)
Projected from a reference pathway through KEGG orthologs, so not all of it need apply to this organism.

Reaction sequence 1
Step 1: 5-(2-Hydroxyethyl)-4-methylthiazole => 4-Methyl-5-(2-phosphooxyethyl)thiazole. ATP + 5-(2-Hydroxyethyl)-4-methylthiazole <=> ADP + 4-Methyl-5-(2-phosphooxyethyl)thiazole (R04448, EC 2.7.1.50). Catalysed by hydroxyethylthiazole kinase: GTNG_1360.
Step 2: New starting compound: 4-Amino-5-hydroxymethyl-2-methylpyrimidine => 4-Amino-2-methyl-5-(phosphooxymethyl)pyrimidine. ATP + 4-Amino-5-hydroxymethyl-2-methylpyrimidine <=> ADP + 4-Amino-2-methyl-5-(phosphooxymethyl)pyrimidine (R03471, EC 2.7.1.49). Catalysed by hydroxymethylpyrimidine/phosphomethylpyrimidine kinase: GTNG_1361.
Step 3: 4-Amino-2-methyl-5-(phosphooxymethyl)pyrimidine => 4-Amino-5-hydroxymethyl-2-methylpyrimidine diphosphate. ATP + 4-Amino-2-methyl-5-(phosphooxymethyl)pyrimidine <=> ADP + 4-Amino-5-hydroxymethyl-2-methylpyrimidine diphosphate (R04509, EC 2.7.4.7). Catalysed by hydroxymethylpyrimidine/phosphomethylpyrimidine kinase: GTNG_1361.
Step 4: 4-Amino-5-hydroxymethyl-2-methylpyrimidine diphosphate + 4-Methyl-5-(2-phosphooxyethyl)thiazole => Thiamin monophosphate. 4-Amino-5-hydroxymethyl-2-methylpyrimidine diphosphate + 4-Methyl-5-(2-phosphooxyethyl)thiazole <=> Diphosphate + Thiamin monophosphate (R03223, EC 2.5.1.3). Catalysed by thiamine-phosphate pyrophosphorylase: GTNG_1362.

Reaction sequence 2 (genes listed for only part of it)
Step 1: Sulfur-carrier protein => Adenylyl-[sulfur-carrier protein]. Sulfur-carrier protein + ATP <=> Adenylyl-[sulfur-carrier protein] + Diphosphate (R07459, EC 2.7.7.73). Catalysed by sulfur carrier protein ThiS adenylyltransferase: moeB (GTNG_0539).
Step 2: Adenylyl-[sulfur-carrier protein] => Thiocarboxy-[sulfur-carrier protein]. [Enzyme]-S-sulfanylcysteine + Adenylyl-[sulfur-carrier protein] + Reduced acceptor <=> AMP + Thiocarboxy-[sulfur-carrier protein] + [Enzyme]-cysteine + Acceptor (R07461, EC 2.8.1.4). Catalysed by tRNA uracil 4-sulfurtransferase: GTNG_2698.
Step 3: New starting compound: Glycine => Iminoglycine. Glycine + Oxygen <=> Iminoglycine + Hydrogen peroxide (R07463, EC 1.4.3.19). Catalysed by glycine oxidase: GTNG_0536.
Step 4: 1-Deoxy-D-xylulose 5-phosphate + Iminoglycine + Thiocarboxy-[sulfur-carrier protein] => 2-[(2R,5Z)-2-Carboxy-4-methylthiazol-5(2H)-ylidene]ethyl phosphate. 1-Deoxy-D-xylulose 5-phosphate + Iminoglycine + Thiocarboxy-[sulfur-carrier protein] <=> 2-[(2R,5Z)-2-Carboxy-4-methylthiazol-5(2H)-ylidene]ethyl phosphate + Sulfur-carrier protein + 2 H2O (R10247, EC 2.8.1.10). Catalysed by thiazole synthase: thiG (GTNG_0538).
Step 5: 2-[(2R,5Z)-2-Carboxy-4-methylthiazol-5(2H)-ylidene]ethyl phosphate <=> 2-(2-Carboxy-4-methylthiazol-5-yl)ethyl phosphate (R09977, EC 5.3.99.10). Catalysed by thiazole tautomerase (transcriptional regulator TenI): tenI (GTNG_0535).
Step 6: New starting compound: Aminoimidazole ribotide => 4-Amino-2-methyl-5-(phosphooxymethyl)pyrimidine. Aminoimidazole ribotide + S-Adenosyl-L-methionine <=> 4-Amino-2-methyl-5-(phosphooxymethyl)pyrimidine + 5'-Deoxyadenosine + L-Methionine + Formate + CO (R03472, EC 4.1.99.17). Catalysed by phosphomethylpyrimidine synthase: thiC (GTNG_0346).
Step 7: 4-Amino-2-methyl-5-(phosphooxymethyl)pyrimidine => 4-Amino-5-hydroxymethyl-2-methylpyrimidine diphosphate. Reaction R04509 (GTNG_1361), as in step 3 of reaction sequence 1.
Step 8: 4-Amino-5-hydroxymethyl-2-methylpyrimidine diphosphate + 2-(2-Carboxy-4-methylthiazol-5-yl)ethyl phosphate => Thiamin monophosphate. 4-Amino-5-hydroxymethyl-2-methylpyrimidine diphosphate + 2-(2-Carboxy-4-methylthiazol-5-yl)ethyl phosphate <=> Thiamin monophosphate + Diphosphate + CO2 (R10712, EC 2.5.1.3). Catalysed by thiamine-phosphate pyrophosphorylase: GTNG_1362.
Step 9: Thiamin monophosphate => Thiamin diphosphate. Reaction R00617. No gene is listed for this step.

Further reactions
* Thiamin monophosphate => Thiamine. Thiamin monophosphate + H2O <=> Thiamine + Orthophosphate (R02135, EC 3.1.3.1, 3.1.3.100). Catalysed by alkaline phosphatase: GTNG_2628; ribosome biogenesis GTPase / thiamine phosphate phosphatase: GTNG_1030.
* Thiamine => Thiamin diphosphate. ATP + Thiamine <=> AMP + Thiamin diphosphate (R00619, EC 2.7.6.2). Catalysed by thiamine pyrophosphokinase: GTNG_1032.
* Thiamin diphosphate => Thiamin monophosphate. Thiamin diphosphate + H2O <=> Thiamin monophosphate + Orthophosphate (R00615, EC 3.6.1.-). Catalysed by ribosome biogenesis GTPase / thiamine phosphate phosphatase: GTNG_1030.
* Thiamin diphosphate => Thiamin triphosphate. Thiamin diphosphate + ADP <=> Thiamin triphosphate + AMP (R11319, EC 2.7.4.3). Catalysed by adenylate kinase: adk (GTNG_0126).
* D-Glyceraldehyde 3-phosphate + Pyruvate => 1-Deoxy-D-xylulose 5-phosphate. Pyruvate + D-Glyceraldehyde 3-phosphate <=> 1-Deoxy-D-xylulose 5-phosphate + CO2 (R05636, EC 2.2.1.7). Catalysed by 1-deoxy-D-xylulose-5-phosphate synthase: GTNG_2322.
* [Enzyme]-cysteine + L-Cysteine => [Enzyme]-S-sulfanylcysteine. [Enzyme]-cysteine + L-Cysteine <=> [Enzyme]-S-sulfanylcysteine + L-Alanine (R07460, EC 2.8.1.7). Catalysed by cysteine desulfurase: GTNG_2497, GTNG_2699, GTNG_2532.

Name of this pathway: Thiamine metabolism - Geobacillus thermodenitrificans
KEGG pathway gtn00730
Class: Metabolism > Metabolism of cofactors and vitamins

Modules complete in this genome
* Thiamine salvage pathway, HMP/HET => TMP (M00899)
